# Cytoskeleton organisation > microtubular network

Organism: Coffea canephora
Source: MapMan bin assignment (PLAZA 5.0)

Cytoskeleton organisation > microtubular network > alpha-beta-Tubulin heterodimer (13):
- Cc01_g00860
- Cc01_g13670
- Cc02_g02870
- Cc02_g20090
- Cc04_g06320
- Cc04_g17150
- Cc06_g20040
- Cc06_g23180
- Cc07_g03260
- Cc08_g14680
- Cc09_g07580
- Cc10_g01640
- Cc10_g08020

Cytoskeleton organisation > microtubular network > microtubule Tubulin heterodimer formation (22):
Cc00_g06190, Cc00_g12630, Cc00_g16150, Cc00_g35230, Cc00_g35300, Cc01_g16190, Cc01_g20910, Cc02_g07290, Cc03_g11260, Cc04_g08550, Cc04_g10460, Cc05_g13620, Cc06_g14640, Cc06_g15670, Cc06_g18810, Cc07_g00400, Cc07_g04500, Cc07_g09970, Cc07_g19690, Cc09_g00010, Cc09_g04250, Cc10_g03830

Cytoskeleton organisation > microtubular network > Kinesin microtubule-based motor protein activities (47):
- Cc00_g02390
- Cc01_g08000
- Cc01_g12000
- Cc01_g21160
- Cc02_g02730
- Cc02_g10930
- Cc02_g16920
- Cc02_g17060
- Cc02_g18360
- Cc02_g31270
- Cc02_g32690
- Cc02_g34570
- Cc02_g36560
- Cc03_g00290
- Cc03_g01810
- Cc03_g03090
- Cc03_g05770
- Cc03_g09590
- Cc04_g03220
- Cc04_g06910
- Cc04_g07120
- Cc04_g07690
- Cc05_g10030
- Cc05_g13160
- Cc05_g14580
- Cc05_g15410
- Cc06_g02640
- Cc06_g03060
- Cc06_g06060
- Cc06_g09650
- Cc06_g12690
- Cc06_g15540
- Cc06_g17730
- Cc07_g07690
- Cc07_g10490
- Cc07_g12380
- Cc07_g13820
- Cc08_g13470
- Cc08_g14760
- Cc08_g14770
- Cc10_g01490
- Cc10_g02090
- Cc10_g04770
- Cc10_g07590
- Cc10_g08390
- Cc10_g15880
- Cc11_g03540

Cytoskeleton organisation > microtubular network > microtubule dynamics (20):
- Cc10_g11930
- Cc02_g30920
- Cc11_g14660
- Cc00_g03400
- Cc08_g15130
- Cc06_g03550
- Cc04_g00970
- Cc04_g16970
- Cc08_g00650
- Cc06_g09290
- Cc02_g14630
- Cc07_g04350
- Cc05_g13520
- Cc07_g19530
- Cc07_g00330
- Cc02_g26770
- Cc02_g19800
- Cc07_g06430
- Cc03_g04880
- Cc06_g06890

Identifier: 20.1
Parent bin: Cytoskeleton organisation
Child terms with annotated genes: Cytoskeleton organisation > microtubular network > alpha-beta-Tubulin heterodimer (13); Cytoskeleton organisation > microtubular network > microtubule Tubulin heterodimer formation (22); Cytoskeleton organisation > microtubular network > Kinesin microtubule-based motor protein activities (47); Cytoskeleton organisation > microtubular network > microtubule dynamics (20)
